L-proline degradation into L-glutamate in Vibrio maritimus

Class: Amino-acid degradation. Proteins placed by automatic annotation (unreviewed entries).

Sub-pathway: L-glutamate from L-proline
Step 2 of 2: L-glutamate gamma-semialdehyde dehydrogenase (EC 1.2.1.88); proline dehydrogenase (EC 1.5.5.2). Genes: JCM19235_3797 (A0A090RZ95), JCM19240_286 (A0A090T9N6)
  L-glutamate 5-semialdehyde + NAD(+) + H2O = L-glutamate + NADH + 2 H(+) [RHEA:30235]
  L-proline + a quinone = (S)-1-pyrroline-5-carboxylate + a quinol + H(+) [RHEA:23784]
